Purine metabolism in Thermanaerothrix daxensis GNS 1
Subsystem of EMBL GEMs Thermanaerothrix daxensis GNS 1, a genome-scale metabolic model of Thermanaerothrix daxensis GNS 1. It holds 5 reactions and 4 genes.
The model file names no subsystems; reactions are grouped by the subsystem or pathway that their identifiers have in BiGG, VMH, KEGG or MetaCyc, so a group may be only a fragment of its pathway.

- 5-Amino-1-(5-Phospho-D-ribosyl)imidazole-4-carboxamide + ATP + Formate -> ADP + 5-Formamido-1-(5-phospho-D-ribosyl)imidazole-4-carboxamide + Phosphate in the cytosol. AICART2 (EC 6.3.4.23), no gene assigned.
- ATP + Deoxyadenosine -> ADP + DAMP + H+ in the cytosol. Deoxyadenosine kinase (EC 2.7.1.76), encoded by WP_054520203.1.
- ATP + Deoxyguanosine -> ADP + DGMP + H+ in the cytosol. Deoxyguanosine kinase (EC 2.7.1.113, 2.7.1.145, 2.7.1.74), encoded by WP_054522581.1.
- Guanosine + H2O -> Guanine + D-Ribose in the cytosol. Gnnuc (EC 3.2.2.8), encoded by WP_054520873.1.
- ATP + IDP -> ADP + ITP in the cytosol. Nucleoside diphosphate kinase  ATPIDP (EC 2.7.4.6), encoded by WP_054522227.1.

Genes: WP_054520203.1, WP_054522581.1, WP_054520873.1, WP_054522227.1